TRNA-queuosine biosynthesis in Novosphingobium marinum

Class: tRNA modification. Proteins placed by automatic annotation (unreviewed entries).

Member: preQ1 synthase (EC 1.7.1.13). Genes: queF (FHS75_001595, A0A7Y9XVA8)
  7-aminomethyl-7-carbaguanine + 2 NADP(+) = 7-cyano-7-carbaguanine + 2 NADPH + 3 H(+) [RHEA:13409]
Member: tRNA-guanosine(34) preQ1 transglycosylase (EC 2.4.2.29). Genes: tgt (FHS75_000445, A0A7Y9XVJ2)
  7-aminomethyl-7-carbaguanine + guanosine(34) in tRNA = 7-aminomethyl-7-carbaguanosine(34) in tRNA + guanine [RHEA:24104]
Member: S-adenosylmethionine:tRNA ribosyltransferase-isomerase (EC 2.4.99.17). Genes: queA (FHS75_000440, A0A7Y9XTA3)
  7-aminomethyl-7-carbaguanosine(34) in tRNA + S-adenosyl-L-methionine = epoxyqueuosine(34) in tRNA + adenine + L-methionine + 2 H(+) [RHEA:32155]
Member: epoxyqueuosine reductase (EC 1.17.99.6). Genes: queG (FHS75_001868, A0A7Z0BTV4)
  epoxyqueuosine(34) in tRNA + AH2 = queuosine(34) in tRNA + A + H2O [RHEA:32159]
